# Protein modification > phosphorylation > CMGC protein kinase superfamily > CDK protein kinase families > protein kinase (CDKD/CDK7)

Organism: Cucumis sativus L.
Source: MapMan bin assignment (PLAZA 5.0)

Genes assigned to this bin (1):
- CsaV3_1G004160

Identifier: 18.4.3.1.4
Parent bin: Protein modification > phosphorylation > CMGC protein kinase superfamily > CDK protein kinase families
